CTP biosynthesis via de novo pathway in Corynebacterium urogenitale

Class: Pyrimidine metabolism. Proteins placed by automatic annotation (unreviewed entries).

Sub-pathway: UDP from UMP (UMPK route)
Step 1 of 1: UMP kinase (EC 2.7.4.22). Genes: pyrH (CUROG_06040, A0A5J6Z848)
  UMP + ATP = UDP + ADP [RHEA:24400]

Sub-pathway: CTP from UDP
Step 2 of 2: CTP synthase (glutamine hydrolyzing) (EC 6.3.4.2). Genes: pyrG (CUROG_04445, A0A5J6Z5L0)
  UTP + L-glutamine + ATP + H2O = CTP + L-glutamate + ADP + phosphate + 2 H(+) [RHEA:26426]
  L-glutamine + H2O = L-glutamate + NH4(+) [RHEA:15889]
  UTP + NH4(+) + ATP = CTP + ADP + phosphate + 2 H(+) [RHEA:16597]
